A KEGG organism pathway
Organism: Kovacikia minuta (Prokaryotes > Bacteria > Cyanobacteriota > Kovacikia)
Projected from a reference pathway through KEGG orthologs, so not all of it need apply to this organism.

## Reaction sequence 1
Step 1: beta-D-Glucose 6-phosphate => D-Glucono-1,5-lactone 6-phosphate. beta-D-Glucose 6-phosphate + NADP+ <=> D-Glucono-1,5-lactone 6-phosphate + NADPH + H+ (R02736, EC 1.1.1.363, 1.1.1.49). Catalysed by glucose-6-phosphate 1-dehydrogenase: zwf (K9N68_18030), zwf (K9N68_18715). Alternatively: beta-D-Glucose 6-phosphate + NAD+ <=> D-Glucono-1,5-lactone 6-phosphate + NADH + H+ (R10907, EC 1.1.1.363). Catalysed by glucose-6-phosphate 1-dehydrogenase: zwf.
Step 2: D-Glucono-1,5-lactone 6-phosphate => 6-Phospho-D-gluconate. D-Glucono-1,5-lactone 6-phosphate + H2O <=> 6-Phospho-D-gluconate (R02035, EC 3.1.1.31). Catalysed by 6-phosphogluconolactonase: pgl (K9N68_08260).
Step 3: 6-Phospho-D-gluconate => D-Ribulose 5-phosphate. 6-Phospho-D-gluconate + NADP+ <=> D-Ribulose 5-phosphate + CO2 + NADPH + H+ (R01528, EC 1.1.1.44). Catalysed by 6-phosphogluconate dehydrogenase: gndA (K9N68_08770), gnd (K9N68_18025). Alternatively: 6-Phospho-D-gluconate + NAD+ <=> D-Ribulose 5-phosphate + CO2 + NADH + H+ (R10221, EC 1.1.1.343). Catalysed by 6-phosphogluconate dehydrogenase: gndA, gnd.
Step 4: D-Ribulose 5-phosphate <=> D-Xylulose 5-phosphate (R01529, EC 5.1.3.1). Catalysed by ribulose-phosphate 3-epimerase: rpe (K9N68_27945).
Step 5: From the product of step 3: D-Ribulose 5-phosphate <=> D-Ribose 5-phosphate. D-Ribose 5-phosphate <=> D-Ribulose 5-phosphate (R01056, EC 5.3.1.6). Catalysed by ribose 5-phosphate isomerase A: rpiA (K9N68_21285).
Step 6: D-Ribose 5-phosphate + D-Xylulose 5-phosphate <=> Sedoheptulose 7-phosphate + D-Glyceraldehyde 3-phosphate. Sedoheptulose 7-phosphate + D-Glyceraldehyde 3-phosphate <=> D-Ribose 5-phosphate + D-Xylulose 5-phosphate (R01641, EC 2.2.1.1). Catalysed by transketolase: tkt (K9N68_00175).
Step 7: Sedoheptulose 7-phosphate + D-Glyceraldehyde 3-phosphate <=> D-Erythrose 4-phosphate + D-Fructose 6-phosphate (R08575, EC 2.2.1.2). Catalysed by transaldolase: K9N68_21105.
Step 8: D-Erythrose 4-phosphate + D-Xylulose 5-phosphate <=> D-Fructose 6-phosphate + D-Glyceraldehyde 3-phosphate. D-Fructose 6-phosphate + D-Glyceraldehyde 3-phosphate <=> D-Erythrose 4-phosphate + D-Xylulose 5-phosphate (R01067, EC 2.2.1.1). Catalysed by transketolase: tkt.
Step 9: D-Fructose 6-phosphate <=> alpha-D-Glucose 6-phosphate. alpha-D-Glucose 6-phosphate <=> D-Fructose 6-phosphate (R13199, EC 5.3.1.9). Catalysed by glucose-6-phosphate isomerase: K9N68_21120.
Step 10: alpha-D-Glucose 6-phosphate <=> beta-D-Glucose 6-phosphate (R02739, EC 5.3.1.9). Catalysed by glucose-6-phosphate isomerase: K9N68_21120.

## Reaction sequence 2 (genes listed for only part of it)
Step 1: D-Ribulose 5-phosphate + Formaldehyde <=> D-arabino-Hex-3-ulose 6-phosphate. Reaction R05338. No gene is listed for this step.
Step 2: D-arabino-Hex-3-ulose 6-phosphate <=> D-Fructose 6-phosphate. Reaction R05339. No gene is listed for this step.
Step 3: D-Fructose 6-phosphate => D-Fructose 1,6-bisphosphate. ATP + D-Fructose 6-phosphate <=> ADP + D-Fructose 1,6-bisphosphate (R00756, EC 2.7.1.11). Catalysed by ATP-dependent phosphofructokinase / diphosphate-dependent phosphofructokinase: K9N68_32790.
Step 4: D-Fructose 1,6-bisphosphate <=> D-Glyceraldehyde 3-phosphate. D-Fructose 1,6-bisphosphate <=> Glycerone phosphate + D-Glyceraldehyde 3-phosphate (R01068, EC 4.1.2.13). Catalysed by fructose-bisphosphate aldolase, class I: K9N68_34865; fructose-bisphosphate aldolase, class II: fba (K9N68_11010); fructose-bisphosphate aldolase, class I: K9N68_30630.

## Further reactions
2-Dehydro-3-deoxy-6-phospho-D-gluconate <=> D-Glyceraldehyde 3-phosphate + Pyruvate (R05605, EC 4.1.2.14). Catalysed by 2-dehydro-3-deoxyphosphogluconate aldolase / (4S)-4-hydroxy-2-oxoglutarate aldolase: K9N68_04955.
D-Ribose 5-phosphate <=> 5-Phospho-alpha-D-ribose 1-diphosphate. ATP + D-Ribose 5-phosphate <=> AMP + 5-Phospho-alpha-D-ribose 1-diphosphate (R01049, EC 2.7.6.1). Catalysed by ribose-phosphate pyrophosphokinase: K9N68_07270, K9N68_31375.
D-Xylulose 5-phosphate => D-Glyceraldehyde 3-phosphate. D-Xylulose 5-phosphate + Orthophosphate <=> Acetyl phosphate + D-Glyceraldehyde 3-phosphate + H2O (R01621, EC 4.1.2.9). Catalysed by xylulose-5-phosphate/fructose-6-phosphate phosphoketolase: K9N68_29040, K9N68_35230.
D-Fructose 6-phosphate <=> D-Fructose 1,6-bisphosphate. Diphosphate + D-Fructose 6-phosphate <=> Orthophosphate + D-Fructose 1,6-bisphosphate (R00764, EC 2.7.1.90). Catalysed by ATP-dependent phosphofructokinase / diphosphate-dependent phosphofructokinase: K9N68_32790.
D-Fructose 1,6-bisphosphate => D-Fructose 6-phosphate. D-Fructose 1,6-bisphosphate + H2O <=> D-Fructose 6-phosphate + Orthophosphate (R00762, EC 3.1.3.11). Catalysed by fructose-1,6-bisphosphatase I: fbp (K9N68_18725); fructose-1,6-bisphosphatase II / sedoheptulose-1,7-bisphosphatase: glpX (K9N68_22355).
alpha-D-Glucose 6-phosphate <=> beta-D-Fructose 6-phosphate (R02740, EC 5.3.1.9). Catalysed by glucose-6-phosphate isomerase: K9N68_21120.
D-Gluconic acid => 6-Phospho-D-gluconate. ATP + D-Gluconic acid <=> ADP + 6-Phospho-D-gluconate (R01737, EC 2.7.1.12). Catalysed by gluconokinase: K9N68_25430.
D-Glucono-1,5-lactone => D-Gluconic acid. D-Glucono-1,5-lactone + H2O <=> D-Gluconic acid (R01519, EC 3.1.1.17). Catalysed by gluconolactonase: K9N68_21725.
D-Ribose <=> D-Ribose 5-phosphate. ATP + D-Ribose <=> ADP + D-Ribose 5-phosphate (R01051, EC 2.7.1.15). Catalysed by ribokinase: rbsK (K9N68_09580).
alpha-D-Ribose 1-phosphate <=> D-Ribose 5-phosphate (R01057, EC 5.4.2.2). Catalysed by phosphoglucomutase: K9N68_09955, pgm (K9N68_12615).
beta-D-Glucose <=> D-Glucono-1,5-lactone. beta-D-Glucose + NAD+ <=> D-Glucono-1,5-lactone + NADH + H+ (R01520, EC 1.1.1.47). Catalysed by glucose 1-dehydrogenase: K9N68_16685, K9N68_35150, K9N68_38055.
beta-D-Glucose <=> D-Glucono-1,5-lactone. beta-D-Glucose + NADP+ <=> D-Glucono-1,5-lactone + NADPH + H+ (R01521, EC 1.1.1.47). Catalysed by glucose 1-dehydrogenase: K9N68_16685, K9N68_35150, K9N68_38055.
2-Deoxy-D-ribose 5-phosphate <=> D-Glyceraldehyde 3-phosphate. 2-Deoxy-D-ribose 5-phosphate <=> D-Glyceraldehyde 3-phosphate + Acetaldehyde (R01066, EC 4.1.2.4). Catalysed by deoxyribose-phosphate aldolase: deoC (K9N68_09895).
Deoxyribose <=> 2-Deoxy-D-ribose 5-phosphate. 2-Deoxy-D-ribose 5-phosphate + ADP <=> Deoxyribose + ATP (R02750, EC 2.7.1.15). Catalysed by ribokinase: rbsK.

Name of this pathway: Pentose phosphate pathway - Kovacikia minuta
KEGG pathway kov00030
Class: Metabolism > Carbohydrate metabolism

The pentose phosphate pathway is a process of glucose turnover that produces NADPH as reducing equivalents and pentoses as essential parts of nucleotides. There are two different phases in the pathway. One is irreversible oxidative phase in which glucose-6P is converted to ribulose-5P by oxidative decarboxylation, and NADPH is generated. The other is reversible non-oxidative phase in which phosphorylated sugars are interconverted to generate xylulose-5P, ribulose-5P, and ribose-5P. Phosphoribosyl pyrophosphate (PRPP) formed from ribose-5P is an activated compound used in the biosynthesis of histidine and purine/pyrimidine nucleotides. This pathway map also shows the Entner-Doudoroff pathway where 6-P-gluconate is dehydrated and then cleaved into pyruvate and glyceraldehyde-3P.

## Modules complete in this genome
Pentose phosphate pathway (Pentose phosphate cycle) (M00004)
PRPP biosynthesis, ribose-5P => PRPP (M00005)
Pentose phosphate pathway, oxidative phase, glucose-6P => ribulose-5P (M00006)
Pentose phosphate pathway, non-oxidative phase, fructose-6P => ribose-5P (M00007)
